EMBL GEMs Nitrospira japonica: Aromatic Compounds Degradation, B Ketoadipate pathway
Organism: Nitrospira japonica
6 reactions and 2 genes.
The model file names no subsystems; reactions are grouped by the subsystem or pathway that their identifiers have in BiGG, VMH, KEGG or MetaCyc, so a group may be only a fragment of its pathway.

1. 4 hydroxybenzoate NADPHoxygen oxidoreductase  3 hydroxylating (4HBHYOX), EC 1.14.13.33
   4-Hydroxybenzoate + H+ + NADPH + O2 => H2O + NADP+ + 3,4-Dihydroxybenzoate  (cytosol)
   Genes: WP_080888111.1

2. Protocatechuate 3 4 dioxygenase (PCADYOX), EC 1.13.11.3
   O2 + 3,4-Dihydroxybenzoate => 2 H+ + Cis,cis-Butadiene-1,2,4-tricarboxylate  (cytosol)

3. MUCCY kt (MUCCY_kt), EC 5.5.1.2
   H+ + Cis,cis-Butadiene-1,2,4-tricarboxylate => 4-Carboxymuconolactone  (cytosol)

4. 4CMLCL kt (4CMLCL_kt), EC 4.1.1.44
   H+ + 4-Carboxymuconolactone => CO2 + 5-Oxo-4,5-dihydrofuran-2-acetate  (cytosol)

5. 3-oxoadipate enol-lactone hydrolase (OXOAEL), EC 3.1.1.24
   H2O + 5-Oxo-4,5-dihydrofuran-2-acetate => H+ + 3-Oxoadipate  (cytosol)
   Genes: WP_080887018.1

6. 3-oxoadipate CoA-transferase (3OADPCOAT), EC 2.8.3.6
   Succinyl-CoA + 3-Oxoadipate => 3-Oxoadipyl-CoA + Succinate  (cytosol)

Genes: WP_080888111.1, WP_080887018.1